Organism: Posidoniimonas corsicana. Proteins placed by automatic annotation (unreviewed entries).

Member: molybdopterin molybdotransferase (EC 2.10.1.1). Genes: moeA (KOR34_40660, A0A5C5V101)
  adenylyl-molybdopterin + molybdate = Mo-molybdopterin + AMP + H(+) [RHEA:35047]
Member: GTP 3',8-cyclase (EC 4.1.99.22). Genes: moaA_1 (KOR34_12230, A0A5C5VEK7)
  GTP + AH2 + S-adenosyl-L-methionine = (8S)-3',8-cyclo-7,8-dihydroguanosine 5'-triphosphate + 5'-deoxyadenosine + L-methionine + A + H(+) [RHEA:49576]
Member: cyclic pyranopterin monophosphate synthase (EC 4.6.1.17). Genes: moaC (KOR34_22400, A0A5C5VHY5)
  (8S)-3',8-cyclo-7,8-dihydroguanosine 5'-triphosphate = cyclic pyranopterin phosphate + diphosphate [RHEA:49580]
Other members. Genes: moaB (KOR34_49130, A0A5C5UVG6), KOR34_12210 (A0A5C5VED0)

Pathway: molybdopterin biosynthesis (cofactor biosynthesis) in Posidoniimonas corsicana.
